Organism: Chenopodium quinoa
Source: MapMan bin assignment (MapMan store resource 546)

Genes assigned to this bin (2):
- aur62000253-ra
- aur62006600-ra

MapMan bin: Vesicle trafficking > retrograde trafficking > vesicle tethering > COG tethering complex > component COG1
Identifier: 22.2.3.1.1
Parent bin: Vesicle trafficking > retrograde trafficking > vesicle tethering > COG tethering complex
